Glutamate metabolism in Xuhuaishuia manganoxidans DY6 4
Subsystem of EMBL GEMs Xuhuaishuia manganoxidans DY6 4, a genome-scale metabolic model of Xuhuaishuia manganoxidans DY6 4. It holds 3 reactions and 5 genes.
The model file names no subsystems; reactions are grouped by the subsystem or pathway that their identifiers have in BiGG, VMH, KEGG or MetaCyc, so a group may be only a fragment of its pathway.

reaction | equation | compartment | EC | gene rule | PMID
Glutamine synthetase | ATP + L-Glutamate + Ammonium → ADP + L-Glutamine + H+ + Phosphate | cytosol | 6.3.1.2 | WP_076978376.1 or WP_083707727.1 | -
Glutamate synthase (NADPH) | 2-Oxoglutarate + L-Glutamine + H+ + Nicotinamide adenine dinucleotide phosphate - reduced → 2 L-Glutamate + Nicotinamide adenine dinucleotide phosphate | cytosol | 1.4.1.13 | WP_076979915.1 and WP_076979917.1 | -
Glutamate dehydrogenase  NAD | L-Glutamate + H2O + Nicotinamide adenine dinucleotide → 2-Oxoglutarate + H+ + Nicotinamide adenine dinucleotide - reduced + Ammonium | cytosol | 1.4.1.4 | WP_076978904.1 | -

Genes: WP_076978376.1, WP_083707727.1, WP_076978904.1, WP_076979915.1, WP_076979917.1